One subsystem of EMBL GEMs Paraburkholderia caryophylli Ballard 720, a genome-scale metabolic model of Paraburkholderia caryophylli Ballard 720: 18 reactions and 5 genes.
The model file names no subsystems; reactions are grouped by the subsystem or pathway that their identifiers have in BiGG, VMH, KEGG or MetaCyc, so a group may be only a fragment of its pathway.

1. 3,4DHBZt2
   3,4-Dihydroxybenzoate [extracellular space] <=> 3,4-Dihydroxybenzoate [periplasm]
   Genes: U0034_RS25535 [WP_085229437_1]

2. DHCINM transport via diffusion  extracellular to periplasm
   3,4-Dihydroxy-trans-cinnamate [extracellular space] <=> 3,4-Dihydroxy-trans-cinnamate [periplasm]

3. 3-methylbutanoic acid transport via diffusion (extracellular to periplasm)
   3-Methylbutanoic acid [extracellular space] <=> 3-Methylbutanoic acid [periplasm]
   Genes: U0034_RS05855 [WP_085223488_1] or pal [WP_085223582_1]

4. 4-Hydroxybenzoate transport (extracellular)
   4-Hydroxybenzoate [extracellular space] <=> 4-Hydroxybenzoate [periplasm]
   Genes: U0034_RS05855 [WP_085223488_1] or pal [WP_085223582_1]

5. Arsenate transporter (extracellular to periplasm)
   Arsenate [extracellular space] <=> Arsenate [periplasm]
   Genes: U0034_RS05855 [WP_085223488_1] or pal [WP_085223582_1]

6. Benzaldehyde transport via diffusion (Extra-organism to periplasm)
   Benzaldehyde [periplasm] <=> Benzaldehyde [extracellular space]
   Genes: U0034_RS05855 [WP_085223488_1] or pal [WP_085223582_1]

7. Benzoate transport via diffusion (extracellular to periplasm)
   Benzoate [extracellular space] <=> Benzoate [periplasm]
   Genes: U0034_RS05855 [WP_085223488_1] or pal [WP_085223582_1]

8. CHOLS LPAREN ex RPAREN
   Choline sulfate [extracellular space] <=> Choline sulfate [periplasm]
   Genes: cysM [WP_085226740_1]

9. Conyferyl alcohol transport via diffusion  extracellular to periplasm
   Coniferol [extracellular space] <=> Coniferol [periplasm]

10. Cromate transport via diffusion (extracellular to periplasm)
   Chromate [extracellular space] <=> Chromate [periplasm]
   Genes: U0034_RS05855 [WP_085223488_1] or pal [WP_085223582_1]

11. Fe-enterobactin transport via ton system (extracellular)
   Fe-enterobactin [extracellular space] + H+ [periplasm] => H+ [cytosol] + Fe-enterobactin [periplasm]

12. Guanine transport via diffusion (extracellular to periplasm)
   Guanine [extracellular space] <=> Guanine [periplasm]
   Genes: U0034_RS05855 [WP_085223488_1] or pal [WP_085223582_1]

13. 4-hydroxyphenylacetate transport via diffusion (extracellular to periplasm)
   4-Hydroxyphenylacetate [extracellular space] <=> 4-Hydroxyphenylacetate [periplasm]
   Genes: U0034_RS09530 [WP_085229924_1]

14. Isobutyrate transport via diffusion (extracellular to periplasm)
   Isobutyrate [extracellular space] <=> Isobutyrate [periplasm]
   Genes: U0034_RS05855 [WP_085223488_1] or pal [WP_085223582_1]

15. KDO(2)-lipid IV A transport via vector (periplasm to extracellular)
   KDO(2)-lipid IV(A) [periplasm] => KDO(2)-lipid IV(A) [extracellular space]

16. Oxalate:Formate antiporter (extracellular to periplasm)
   Oxalate [extracellular space] <=> Oxalate [periplasm]
   Genes: U0034_RS05855 [WP_085223488_1] or pal [WP_085223582_1]

17. T4HCINNM transport via diffusion  extracellular to periplasm
   Trans 4 Hydroxycinnamate [extracellular space] <=> Trans 4 Hydroxycinnamate [periplasm]

18. Toluene  outer membrane porin transport
   Toluene [extracellular space] <=> Toluene [periplasm]
   Genes: U0034_RS05855 [WP_085223488_1] or pal [WP_085223582_1]

Subsystem: Transport, Outer Membrane